Organism: Mus musculus (translated from human by orthology)
Evidence: text mining, prediction, high-throughput screens or automatic expansion of pathway diagrams; not curated as such by hand

Text-mined or predicted regulation:
1. E2f1 (Transcription factor E2F1) regulates transcription of [this gene product] [PAZAR, DoRothEA confidence D; PMID 21310950]
2. Transcription factors without a cited paper, each regulates transcription of [this gene product]: Ctcf, Egr1 [PAZAR, DoRothEA confidence D]; Esr2 [ReMap, DoRothEA confidence D]

Target: Fbxo44
Identifier: A2A7H4